Tetrahydrofolate biosynthesis in Ureibacillus thermosphaericus

Class: Cofactor biosynthesis. Proteins placed by automatic annotation (unreviewed entries).

Sub-pathway: 2-amino-4-hydroxy-6-hydroxymethyl-7,8-dihydropteridine diphosphate from 7,8-dihydroneopterin triphosphate
Step 3 of 4: dihydroneopterin aldolase (EC 4.1.2.25). Genes: HNR36_001918 (A0A840PUE8)
  7,8-dihydroneopterin = 6-hydroxymethyl-7,8-dihydropterin + glycolaldehyde [RHEA:10540]
Step 4 of 4: 2-amino-4-hydroxy-6-hydroxymethyldihydropteridine diphosphokinase (EC 2.7.6.3). Genes: HNR36_001919 (A0A840PZ74)
  6-hydroxymethyl-7,8-dihydropterin + ATP = (7,8-dihydropterin-6-yl)methyl diphosphate + AMP + H(+) [RHEA:11412]

Sub-pathway: 7,8-dihydrofolate from 2-amino-4-hydroxy-6-hydroxymethyl-7,8-dihydropteridine diphosphate and 4-aminobenzoate
Step 1 of 2: dihydropteroate synthase (EC 2.5.1.15). Genes: HNR36_001917 (A0A840Q3D6)
  (7,8-dihydropterin-6-yl)methyl diphosphate + 4-aminobenzoate = 7,8-dihydropteroate + diphosphate [RHEA:19949]

Sub-pathway: 5,6,7,8-tetrahydrofolate from 7,8-dihydrofolate
Step 1 of 1: dihydrofolate reductase (EC 1.5.1.3). Genes: HNR36_002527 (A0A840PVX5)
  (6S)-5,6,7,8-tetrahydrofolate + NADP(+) = 7,8-dihydrofolate + NADPH + H(+) [RHEA:15009]
